Organism: Cucumis sativus
Source: MapMan bin assignment (MapMan store resource 536)

Genes assigned to this bin (1):
- csav3_1g046230

MapMan bin: Cytoskeleton organisation > microfilament network > actin polymerisation > SCAR/WAVE ARP2/3-activating complex > component NAP1
Identifier: 20.2.2.2.2
Parent bin: Cytoskeleton organisation > microfilament network > actin polymerisation > SCAR/WAVE ARP2/3-activating complex
